EMBL GEMs Thioalkalivibrio halophilus HL17, a genome-scale metabolic model of Thioalkalivibrio halophilus HL17: subsystems with one or two reactions
The model file names no subsystems; reactions are grouped by the subsystem or pathway that their identifiers have in BiGG, VMH, KEGG or MetaCyc, so a group may be only a fragment of its pathway.

Aminosugars metabolism
1. Phosphoacetylglucosamine mutase, EC 5.4.2.3
   N-Acetyl-D-glucosamine 6-phosphate <=> N-Acetyl-D-glucosamine 1-phosphate  (cytosol)

Nucleotides and nucleic acids
1. Deoxycytidine kinase, EC 2.7.1.145, 2.7.1.213, 2.7.1.74
   ATP + Deoxycytidine => ADP + DCMP + H+  (cytosol)
2. Deoxyinosine kinase
   ATP + Deoxyinosine => ADP + DIMP  (cytosol)
   Genes: WP_077244105.1

Nucleotide Metabolism
1. Adenylate kinase (Inorganic triphosphate), EC 2.7.4.3
   AMP + Inorganic triphosphate <=> ADP + Diphosphate  (cytosol)
   Genes: WP_077244611.1

Nucleotides
1. Adenylate kinase (d form)
   DAMP + DATP <=> 2 DADP  (cytosol)
   Genes: WP_077244611.1
2. Sulfate adenylyltransferase, EC 2.7.7.4
   ATP + H+ + Sulfate => Adenosine 5'-phosphosulfate + Diphosphate  (cytosol)
   Genes: WP_077244486.1

Purine synthesis
1. Adenosine kinase
   Adenosine + GTP => AMP + GDP + H+  (cytosol)
   Genes: WP_077244531.1
2. Adenosine kinase
   Adenosine + DGTP => AMP + DGDP + H+  (cytosol)
   Genes: WP_077244531.1

Coenzymes and prosthetic groups
1. 4 amino 5 hydroxymethyl 2 methylpyrimidine synthetase
   5-amino-1-(5-phospho-D-ribosyl)imidazole + H2O => 4-Amino-5-hydroxymethyl-2-methylpyrimidine + Glycolaldehyde + 0.5 O2 + Phosphate  (cytosol)
   Genes: WP_077244034.1

Purine metabolism (De novo)
1. Phosphoribosylaminoimidazole carboxylase  ATP dependent
   5-amino-1-(5-phospho-D-ribosyl)imidazole + ATP + CO2 + H2O => 5-amino-1-(5-phospho-D-ribosyl)imidazole-4-carboxylate + ADP + 2 H+ + Phosphate  (cytosol)
   Genes: WP_077244757.1 and WP_077244758.1

TCA cycle
1. Pyruvate dehydrogenase (dihydrolipoamide dehydrogenase) reversible, EC 1.8.1.4
   NAD+ + Dihydrolipoamide => H+ + NADH + Lipoamide  (cytosol)
   Genes: WP_077244088.1
2. Oxoglutarate dehydrogenase (lipoamide), EC 1.2.4.2
   2-Oxoglutarate + H+ + Lipoamide <=> CO2 + S Succinyldihydrolipoamide  (cytosol)
   Genes: WP_077244447.1

Stickland Reaction
1. D-alanine transaminase, EC 2.6.1.21
   2-Oxoglutarate + D-Alanine <=> D-Glutamate + Pyruvate  (cytosol)
   Genes: WP_077244617.1

Glycerolipid metabolism
1. Alcohol dehydrogenase  glycerol  NADP, EC 1.1.1.72
   D-Glyceraldehyde + H+ + NADPH => Glycerol + NADP+  (cytosol)
   Genes: WP_019590540.1 or WP_077243445.1

Ubiquinone Biosynthesis
1. S-adenosylmethione:2-demthylmenaquinone methyltransferase (menaquinone 8)
   2-Demethylmenaquinone 8 + S-Adenosyl-L-methionine + H+ => S-Adenosyl-L-homocysteine + Menaquinol 8  (cytosol)
   Genes: WP_077243682.1

Putative Transporters
1. Cyanate transport via proton symport
   Cyanate [extracellular space] + H+ [extracellular space] => Cyanate [cytosol] + H+ [cytosol]

Membrane bioenergetics
1. Menaquinol oxidase  71 protons
   2 H+ [cytosol] + 0.5 O2 [cytosol] + Menaquinol 7 [cytosol] => H2O [cytosol] + 2 H+ [extracellular space] + Menaquinone 7 [cytosol]
2. NADH dehydrogenase  Menaquinone 7  no proton
   H+ + NADH + Menaquinone 7 => NAD+ + Menaquinol 7  (cytosol)
   Genes: WP_077243759.1

Pyrimidine metabolism
1. DCTP deaminase, EC 3.5.4.13
   CTP + H+ + H2O => Ammonium + UTP  (cytosol)
   Genes: WP_018946210.1

Riboflavin metabolism
1. GTP cyclohydrolase II
   GTP + 3 H2O => Formate + 2 H+ + Diphosphate + 2 5 Diamino 6 hydroxy 4 5 phosphoribosylamino pyrimidine  (cytosol)
   Genes: WP_018946195.1 or WP_077243730.1
2. Diaminohydroxyphosphoribosylaminopyrimidine deaminase
   H+ + H2O + 2 5 Diamino 6 hydroxy 4 5 phosphoribosylamino pyrimidine => 5-Amino-6-(5'-phosphoribosylamino)uracil + Ammonium  (cytosol)
   Genes: WP_077243701.1

Fatty acid activation
1. Fatty acid  CoA ligase  hexadecanoate, EC 6.2.1.3
   ATP + CoA + Hexadecanoate (n-C16:0) => AMP + Palmitoyl-CoA (n-C16:0CoA) + Diphosphate  (cytosol)
   Genes: WP_077244247.1
2. Fatty-acid--CoA ligase (octanoate), EC 6.2.1.3
   ATP + CoA + Octanoate (n-C8:0) => AMP + Octanoyl-CoA (n-C8:0CoA) + Diphosphate  (cytosol)

Fructose and mannose metabolism
1. D Fructose 1 phosphate D glyceraldehyde 3 phosphate lyase, EC 4.1.2.13
   D-Fructose 1-phosphate <=> Dihydroxyacetone phosphate + D-Glyceraldehyde  (cytosol)
2. Mannose 1 phosphate guanylyltransferase, EC 2.7.7.13
   GTP + H+ + D-Mannose 1-phosphate => GDP-D-mannose + Diphosphate  (cytosol)
   Genes: WP_077244848.1

Membrane Metabolism
1. GGLUCT2
   5 L Glutamyl L alanine => L-Alanine + 5-Oxoproline  (cytosol)

Galactose metabolism
1. Beta-glucuronidase (tryptophanyl)
   H2O + Tryptophanyl-beta-D-glucuronide => D-Glucuronate + H+ + L-Tryptophan  (cytosol)
2. Glucuronosyltransferase (tryptophanyl)
   L-Tryptophan + UDP-D-glucuronate <=> UDP + Tryptophanyl-beta-D-glucuronide  (cytosol)

Glyoxylate Metabolism
1. Glyoxalate carboligase, EC 4.1.1.47
   2 Glyoxylate + H+ => 2-Hydroxy-3-oxopropanoate + CO2  (cytosol)
2. Glycerate kinase, EC 2.7.1.31
   ATP + (R)-Glycerate => 3-Phospho-D-glycerate + ADP + H+  (cytosol)
   Genes: WP_029681201.1

Glyoxylate and dicarboxylate metabolism
1. Glycolate oxidase, EC 1.1.3.15
   Glycolate + O2 => Glyoxylate + Hydrogen peroxide  (cytosol)
   Genes: WP_077244350.1 and WP_077244351.1 and WP_077244654.1

Glutathione metabolism
1. Glutathione peridoxase, EC 1.11.1.9
   2 Reduced glutathione + Hydrogen peroxide => Oxidized glutathione + 2 H2O  (cytosol)
   Genes: WP_077243923.1
2. 5-Oxoproline amidohydrolase (ATP-hydrolysing) (ir), EC 3.5.2.9
   ATP + 2 H2O + 5-Oxoproline => ADP + L-Glutamate + H+ + Phosphate  (cytosol)
   Genes: WP_077244230.1

Other Amino Acid Metabolism
1. G glutamyltransferase, EC 2.3.2.2
   L-Alanine + Reduced glutathione => Cys-Gly + 5 L Glutamyl L alanine  (cytosol)
   Genes: WP_077243578.1

Butanoate metabolism
1. HCO3 equilibration reaction, EC 4.2.1.1
   CO2 + H2O <=> H+ + Bicarbonate  (cytosol)
   Genes: none (spontaneous)

Central Metabolism
1. Isobutyryl-CoA mutase, EC 5.4.99.13
   Butanoyl-CoA <=> Isobutyryl-CoA  (cytosol)

Channel-type facilitator
1. Potassium transport out via proton antiport
   Potassium [cytosol] + H+ [extracellular space] => H+ [cytosol] + Potassium [extracellular space]
   Genes: WP_018946994.1 or WP_018946995.1 or WP_018946996.1 or WP_018946998.1 or WP_018946999.1 or WP_077243842.1

Starch and sucrose metabolism
1. Alpha glucosidase, EC 3.2.1.20
   H2O + Maltose => 2 D-Glucose  (cytosol)
   Genes: WP_077244250.1

Carbohydrates and related molecules
1. Methyl cis aconitase
   2-Methylcitrate <=> Methylisocitrate  (cytosol)

Polyprenyl Metabolism
1. 2C-methyl-D-erythritol 2,4 cyclodiphosphate dehydratase
   2-C-methyl-D-erythritol 2,4-cyclodiphosphate + H+ => 1-hydroxy-2-methyl-2-(E)-butenyl 4-diphosphate + H2O  (cytosol)
   Genes: WP_077243686.1

Inositol phosphate metabolism
1. Myo Inositol 1 phosphate synthase, EC 5.5.1.4
   D-Glucose 6-phosphate => 1D-myo-Inositol 1-phosphate  (cytosol)
   Genes: WP_077244455.1

Sugar Metabolism
1. MOTS
   Maltoheptaose => Maltooligosyltrehalose  (cytosol)
2. MOTH
   H2O + Maltooligosyltrehalose => Maltopentaose + Trehalose  (cytosol)
   Genes: WP_077243823.1

Wood Ljungadhl Pathway
1. 5,10-methylenetetrahydrofolate reductase (Ferredoxin) Electron bifurcating
   H+ + 5,10-Methylenetetrahydrofolate + 2 NADH + Ferredoxin (oxidized form 4:2) <=> 5-Methyltetrahydrofolate + 2 NAD+ + Ferredoxin (reduced form 4:2)  (cytosol)

Other
1. Ammomnium proton dissociation
   H+ + Ammonia <=> Ammonium  (cytosol)
   Genes: none (spontaneous)

Biomass and maintenance functions
1. Nucleoside-triphosphatase (ATP), EC 3.6.4.9
   ATP + H2O => ADP + H+ + Phosphate  (cytosol)
   Genes: WP_077243664.1 or WP_077243673.1 or WP_077243851.1
2. ATP maintenance requirement, EC 3.6.1.15, 3.6.1.3, 3.6.1.5
   ATP + H2O => ADP + H+ + Phosphate  (cytosol)
   Genes: none (spontaneous)

Amino Acid Metabolism
1. Ornithine transacetylase, EC 2.3.1.35
   N2-Acetyl-L-ornithine + L-Glutamate <=> N-Acetyl-L-glutamate + Ornithine  (cytosol)
   Genes: WP_077244787.1
2. Phosphoserine:homoserine phosphotransferase
   L-Homoserine + O-Phospho-L-serine => O-Phospho-L-homoserine + L-Serine  (cytosol)
   Genes: WP_077244317.1

Photorespiration/Glyoxylate Degredation
1. Oxalate decarboxylase, EC 4.1.1.2
   H+ + Oxalate => CO2 + Formate  (cytosol)

Gluconeogenesis
1. Pyruvate dehydrogenase (lipoamide), EC 1.2.4.1
   H+ + Pyruvate + Lipoamide => CO2 + S-Acetyldihydrolipoamide  (cytosol)
   Genes: WP_077244088.1 or WP_077244148.1
2. Pyruvate dehydrogenase (dihydrolipoamide) reversible, EC 2.3.1.12
   CoA + S-Acetyldihydrolipoamide <=> Acetyl-CoA + Dihydrolipoamide  (cytosol)
   Genes: WP_077244149.1

Respiration
1. Polyphosphate kinase
   ATP + Diphosphate => ADP + Inorganic triphosphate  (cytosol)
   Genes: WP_077243742.1 or WP_077243966.1
2. Polyphosphate kinase
   ATP + Phosphate => ADP + Diphosphate  (cytosol)
   Genes: WP_077243742.1

Redox Metabolism
1. Peroxidase (multiple substrates), EC 1.11.1.7
   Hydrogen peroxide + Methanol => Formaldehyde + 2 H2O  (cytosol)
   Genes: WP_077244901.1

Calvin cycle/Pentose phosphate pathway
1. Phosphoribulokinase, EC 2.7.1.19
   ATP + D-Ribulose 5-phosphate => ADP + H+ + D-Ribulose 1,5-bisphosphate  (cytosol)

Carbon fixation
1. Ribulose-bisphosphate carboxylase, EC 4.1.1.39
   O2 + D-Ribulose 1,5-bisphosphate => 2-Phosphoglycolate + 3-Phospho-D-glycerate + 2 H+  (cytosol)
   Genes: WP_018947709.1 and WP_019022376.1

Pentose and glucuronate interconversions
1. RBK Dr, EC 2.7.1.16, 2.7.1.47
   ATP + D-Ribulose => ADP + H+ + D-Ribulose 5-phosphate  (cytosol)

Glycine, serine and threonine metabolism
1. SER AL, EC 4.3.1.19
   L-Serine => H+ + Pyruvate + Ammonia  (cytosol)
   Genes: WP_077244183.1

Glycogen and sucrose metabolism
1. Sucrose phosphate synthase, EC 2.4.1.14
   D-Fructose 6-phosphate + UDPglucose => H+ + Sucrose 6-phosphate + UDP  (cytosol)
   Genes: WP_077244893.1

Oxidoreduction of electron transfer metabolites
1. Succinyl-coA reductase (NADPH), EC 1.2.1.76
   H+ + NADPH + Succinyl-CoA <=> CoA + NADP+ + Succinic semialdehyde  (cytosol)

Cofactor and Prosthetic Group Metabolism
1. Hydrogen peroxide reductase (thioredoxin), EC 1.11.1.16
   Hydrogen peroxide + Reduced thioredoxin => 2 H2O + Oxidized thioredoxin  (cytosol)
   Genes: (WP_018947144.1 and WP_077244716.1) or (WP_077244621.1 and WP_077244716.1) or (WP_077244716.1 and WP_077244924.1)

Aromatic Compounds Degradation, Toluene Pathway
1. Toluene monooxygenase  pWW0, EC 1.14.13, 1.14.13.
   H+ + NADH + O2 + Toluene => H2O + NAD+ + Benzyl alcohol  (cytosol)